Upstream protein: HDAC3
Organism: Homo sapiens
Modification: phosphorylation
Evidence: text mining, prediction, high-throughput screens or automatic expansion of pathway diagrams; not curated as such by hand; the effect may be indirect
Protein name: Histone deacetylase 3

Proteins and sites reported downstream:
STAT3: Tyr705 [REACH, Sparser; PMID 25892518, 28968979, 29540666]; Ser727 [REACH, Sparser; PMID 25892518]